# RNA biosynthesis > RNA polymerase II-dependent transcription > transcription termination > R-loop removal > R-loop reader protein (ALBA1/2)

Organism: Setaria italica
Source: MapMan bin assignment (PLAZA 5.0)

Genes assigned to this bin (5):
- Seita.1G044100
- Seita.3G102400
- Seita.3G361800
- Seita.4G223700
- Seita.5G122400

Identifier: 15.3.6.2.1
Parent bin: RNA biosynthesis > RNA polymerase II-dependent transcription > transcription termination > R-loop removal
